EMBL GEMs Mycobacterium simiae MO323: Propanoate metabolism
Organism: Mycobacterium simiae MO323
3 reactions and 10 genes.
The model file names no subsystems; reactions are grouped by the subsystem or pathway that their identifiers have in BiGG, VMH, KEGG or MetaCyc, so a group may be only a fragment of its pathway.

1. Acetyl-CoA synthase (propionate) (ACS2), EC 6.2.1.17
   ATP + CoA + Propionate (n-C3:0) => AMP + Propanoyl-CoA + Diphosphate  (cytosol)
   Genes: WP_061557309.1 or WP_061557427.1

2. Propionyl-CoA carboxylase (PPCOAC), EC 6.4.1.3
   ATP + Bicarbonate + Propanoyl-CoA => ADP + H+ + (S)-Methylmalonyl-CoA + Phosphate  (cytosol)
   Genes: (WP_044506666.1 and WP_061556386.1) or (WP_044512934.1 and WP_061557604.1) or (WP_061556387.1 and WP_061556914.1) or (WP_061556913.1 and WP_061556914.1) or (WP_061556913.1 and WP_061558482.1)

3. (S)-Methylmalonate semialdehyde:NAD+ oxidoreductase (CoA-propanoylating) (MMTSAO), EC 1.2.1.27
   CoA + NAD+ + (S)-Methylmalonate semialdehyde => CO2 + NADH + Propanoyl-CoA  (cytosol)

Genes: WP_061557309.1, WP_061557427.1, WP_044506666.1, WP_061556386.1, WP_044512934.1, WP_061557604.1, WP_061556387.1, WP_061556914.1, WP_061556913.1, WP_061558482.1